Fatty acid beta-oxidation in Nitrincola iocasae

Class: Lipid metabolism. Proteins placed by automatic annotation (unreviewed entries).

Member: acetyl-CoA C-acyltransferase (EC 2.3.1.16). Genes: fadA (F5I99_15405, A0A5J6LH12)
  an acyl-CoA + acetyl-CoA = a 3-oxoacyl-CoA + CoA [RHEA:21564]
Member: 3-hydroxyacyl-CoA dehydrogenase (EC 1.1.1.35). Genes: fadB (F5I99_15410, A0A5J6LGP2)
  a (3S)-3-hydroxyacyl-CoA + NAD(+) = a 3-oxoacyl-CoA + NADH + H(+) [RHEA:22432]
